Organism: Miscanthus sinensis
Source: MapMan bin assignment (PLAZA 5.0)

Genes assigned to this bin (11):
Misin12G021000 Misin11G011200 Misin15G079500 Misin18G109600 Misin14G028200 Misin08G156200 Misin12G073500 Misin07G486400 Misin19G107400 Misin08G277800 Misin07G346600

MapMan bin: RNA biosynthesis > transcriptional regulation > transcription factor (E2F)
Identifier: 15.5.10
Parent bin: RNA biosynthesis > transcriptional regulation
